One subsystem of Minicystis-rosea (paromita98/RECONSTRUCTION-OF-GENOME-SCALE-METABOLIC-MODEL), a genome-scale metabolic model of Minicystis rosea: 42 reactions and 10 genes.

- D-Glucose + ATP → H+ + ADP + D-glucose-6-phosphate in the cytosol. ATP:D-glucose 6-phosphotransferase (EC 2.7.1.1, 2.7.1.2), no gene assigned.
- D-glucose-6-phosphate ⇌ D-fructose-6-phosphate in the cytosol. D-glucose-6-phosphate aldose-ketose-isomerase (EC 5.3.1.9), encoded by NZ_CP016211_1_420588_422153.
- ATP + D-fructose-6-phosphate → H+ + ADP + D-fructose-1,6-bisphosphate in the cytosol. ATP:D-fructose-6-phosphate 1-phosphotransferase (EC 2.7.1.11), encoded by NZ_CP016211_1_8790192_8789083.
- D-fructose-1,6-bisphosphate ⇌ Glycerone-phosphate + Glyceraldehyde3-phosphate in the cytosol. D-fructose-1,6-bisphosphate D-glyceraldehyde-3-phosphate-lyase (glycerone-phosphate-forming) (EC 4.1.2.13, 4.1.2.7), no gene assigned.
- Glyceraldehyde3-phosphate ⇌ Glycerone-phosphate in the cytosol. D-glyceraldehyde-3-phosphate aldose-ketose-isomerase (EC 5.3.1.1), encoded by NZ_CP016211_1_5017400_5016648 or NZ_CP016211_1_8637479_8638228.
- Sedoheptulose 1,7-bisphosphate ⇌ Glycerone-phosphate + D-Erythrose4-phosphate in the cytosol. Sedoheptulose 1,7-bisphosphate D-glyceraldehyde-3-phosphate-lyase (EC 4.1.2.13, 4.1.2.7), no gene assigned.
- D-fructose-1-phosphate ⇌ Glycerone-phosphate + D-Glyceraldehyde in the cytosol. D-Fructose 1-phosphate D-glyceraldehyde-3-phosphate-lyase (EC 4.1.2.13, 4.1.2.7), no gene assigned.
- 1,6-di-O-phosphonato-beta-D-fructofuranose ⇌ Glycerone-phosphate + Glyceraldehyde3-phosphate in the cytosol. beta-D-fructose-1,6-bisphosphate D-glyceraldehyde-3-phosphate-lyase (glycerone-phosphate-forming) (EC 4.1.2.13, 4.1.2.7), no gene assigned.
- Phosphate + NAD + Glyceraldehyde3-phosphate ⇌ H+ + NADH + 1,3-Bisphospho-D-glycerate in the cytosol. D-Glyceraldehyde-3-phosphate:NAD+ oxidoreductase(phosphorylating) (EC 1.2.1.12), encoded by NZ_CP016211_1_8635201_8636202.
- 3-Phosphoglycerate + ATP ⇌ ADP + 1,3-Bisphospho-D-glycerate in the cytosol. ATP:3-phospho-D-glycerate 1-phosphotransferase (EC 2.7.2.3), encoded by NZ_CP016211_1_8636286_8637449.
- CTP + D-fructose-6-phosphate → H+ + CDP + D-fructose-1,6-bisphosphate in the cytosol. CTP:D-fructose-6-phosphate 1-phosphotransferase (EC 2.7.1.11), encoded by NZ_CP016211_1_8790192_8789083.
- H+ + Phosphoenolpyruvate + CDP → Pyruvate + CTP in the cytosol. CTP:pyruvate 2-O-phosphotransferase (EC 2.7.1.40), encoded by NZ_CP016211_1_15496382_15497797.
- CTP + Sedoheptulose7-phosphate → H+ + CDP + Sedoheptulose 1,7-bisphosphate in the cytosol. CTP:Sedoheptulose 7-phosphate 1-phosphotransferase (EC 2.7.1.11), encoded by NZ_CP016211_1_8790192_8789083.
- CTP + D-Tagatose 6-phosphate → H+ + CDP + D-Tagatose 1,6-biphosphate in the cytosol. CTP:D-Tagatose 6-phosphate 1-phosphotransferase (EC 2.7.1.11), encoded by NZ_CP016211_1_8790192_8789083.
- CTP + 6-O-phosphonato-beta-D-fructofuranose → H+ + CDP + 1,6-di-O-phosphonato-beta-D-fructofuranose in the cytosol. CTP:D-fructose-6-phosphate 1-phosphotransferase (EC 2.7.1.11), encoded by NZ_CP016211_1_8790192_8789083.
- UTP + D-fructose-6-phosphate → H+ + UDP + D-fructose-1,6-bisphosphate in the cytosol. UTP:D-fructose-6-phosphate 1-phosphotransferase (EC 2.7.1.11), encoded by NZ_CP016211_1_8790192_8789083.
- ITP + D-fructose-6-phosphate → H+ + IDP + D-fructose-1,6-bisphosphate in the cytosol. ITP:D-fructose-6-phosphate 1-phosphotransferase (EC 2.7.1.11), encoded by NZ_CP016211_1_8790192_8789083.
- H+ + Phosphoenolpyruvate + IDP → Pyruvate + ITP in the cytosol. ITP:pyruvate 2-O-phosphotransferase (EC 2.7.1.40), encoded by NZ_CP016211_1_15496382_15497797.
- ITP + Sedoheptulose7-phosphate → H+ + IDP + Sedoheptulose 1,7-bisphosphate in the cytosol. ITP:Sedoheptulose 7-phosphate 1-phosphotransferase (EC 2.7.1.11), encoded by NZ_CP016211_1_8790192_8789083.
- ITP + D-Tagatose 6-phosphate → H+ + IDP + D-Tagatose 1,6-biphosphate in the cytosol. ITP:D-Tagatose 6-phosphate 1-phosphotransferase (EC 2.7.1.11), encoded by NZ_CP016211_1_8790192_8789083.
- ITP + 6-O-phosphonato-beta-D-fructofuranose → H+ + IDP + 1,6-di-O-phosphonato-beta-D-fructofuranose in the cytosol. ITP:D-fructose-6-phosphate 1-phosphotransferase (EC 2.7.1.11), encoded by NZ_CP016211_1_8790192_8789083.
- beta-D-Glucose 6-phosphate ⇌ D-fructose-6-phosphate in the cytosol. beta-D-Glucose 6-phosphate ketol-isomerase (EC 5.3.1.9), encoded by NZ_CP016211_1_420588_422153.
- D-glucose-6-phosphate ⇌ beta-D-Glucose 6-phosphate in the cytosol. alpha-D-Glucose 6-phosphate ketol-isomerase (EC 5.3.1.9), encoded by NZ_CP016211_1_420588_422153.
- 2-Phospho-D-glycerate ⇌ H2O + Phosphoenolpyruvate in the cytosol. 2-phospho-D-glycerate hydro-lyase (phosphoenolpyruvate-forming) (EC 4.2.1.11), encoded by NZ_CP016211_1_12162147_12163412.
- H+ + ADP + Phosphoenolpyruvate → Pyruvate + ATP in the cytosol. ATP:pyruvate 2-O-phosphotransferase (EC 2.7.1.40), encoded by NZ_CP016211_1_15496382_15497797.
- H+ + Phosphoenolpyruvate + GDP → Pyruvate + GTP in the cytosol. GTP:pyruvate 2-O-phosphotransferase (EC 2.7.1.40), encoded by NZ_CP016211_1_15496382_15497797.
- H+ + UDP + Phosphoenolpyruvate → Pyruvate + UTP in the cytosol. UTP:pyruvate 2-O-phosphotransferase (EC 2.7.1.40), encoded by NZ_CP016211_1_15496382_15497797.
- UTP + Sedoheptulose7-phosphate → H+ + UDP + Sedoheptulose 1,7-bisphosphate in the cytosol. UTP:Sedoheptulose 7-phosphate 1-phosphotransferase (EC 2.7.1.11), encoded by NZ_CP016211_1_8790192_8789083.
- UTP + D-Tagatose 6-phosphate → H+ + UDP + D-Tagatose 1,6-biphosphate in the cytosol. UTP:D-Tagatose 6-phosphate 1-phosphotransferase (EC 2.7.1.11), encoded by NZ_CP016211_1_8790192_8789083.
- UTP + 6-O-phosphonato-beta-D-fructofuranose → H+ + UDP + 1,6-di-O-phosphonato-beta-D-fructofuranose in the cytosol. UTP:D-fructose-6-phosphate 1-phosphotransferase (EC 2.7.1.11), encoded by NZ_CP016211_1_8790192_8789083.
- H+ + Phosphoenolpyruvate + dADP → Pyruvate + dATP in the cytosol. dATP:pyruvate 2-O-phosphotransferase (EC 2.7.1.40), encoded by NZ_CP016211_1_15496382_15497797.
- H+ + Phosphoenolpyruvate + dGDP → Pyruvate + dGTP in the cytosol. dGTP:pyruvate 2-O-phosphotransferase (EC 2.7.1.40), encoded by NZ_CP016211_1_15496382_15497797.
- H+ + Phosphoenolpyruvate + NDP → Pyruvate + NTP in the cytosol. NTP:pyruvate O2-phosphotransferase (EC 2.7.1.40), encoded by NZ_CP016211_1_15496382_15497797.
- H2O + DPG → 2 H+ + 3-Phosphoglycerate + Phosphate in the cytosol. 2,3-bisphospho-D-glycerate 2-phosphohydrolase (EC 5.4.2.11, 3.1.3.13), encoded by NZ_CP016211_1_3157347_3156610.
- 2-Phospho-D-glycerate ⇌ 3-Phosphoglycerate in the cytosol. 2-Phospho-D-glycerate 2,3-phosphomutase (EC 5.4.2.11, 3.1.3.13), encoded by NZ_CP016211_1_3157347_3156610 or NZ_CP016211_1_8101560_8099986.
- beta-D-Glucose + ATP → H+ + ADP + beta-D-Glucose 6-phosphate in the cytosol. ATP:beta-D-glucose 6-phosphotransferase (EC 2.7.1.1, 2.7.1.2), no gene assigned.
- ATP + Sedoheptulose7-phosphate → H+ + ADP + Sedoheptulose 1,7-bisphosphate in the cytosol. ATP:Sedoheptulose 7-phosphate 1-phosphotransferase (EC 2.7.1.11), encoded by NZ_CP016211_1_8790192_8789083.
- ATP + D-Tagatose 6-phosphate → H+ + ADP + D-Tagatose 1,6-biphosphate in the cytosol. ATP:D-tagatose-6-phosphate 1-phosphotransferase (EC 2.7.1.11), encoded by NZ_CP016211_1_8790192_8789083.
- 3-Phospho-D-erythronate ⇌ H2O + Phosphoenol-4-deoxy-3-tetrulosonate in the cytosol. 3-Phospho-D-erythronate hydro-lyase (EC 4.2.1.11), encoded by NZ_CP016211_1_12162147_12163412.
- ATP + ALPHA-D-GLUCOSE → H+ + ADP + 6-O-phosphonato-alpha-D-glucopyranose in the cytosol. ATP:alpha-D-glucose 6-phosphotransferase (EC 2.7.1.1, 2.7.1.2), no gene assigned.
- 6-O-phosphonato-alpha-D-glucopyranose ⇌ 6-O-phosphonato-beta-D-fructofuranose in the cytosol. alpha-D-Glucose 6-phosphate ketol-isomerase (EC 5.3.1.9), encoded by NZ_CP016211_1_420588_422153.
- ATP + 6-O-phosphonato-beta-D-fructofuranose → H+ + ADP + 1,6-di-O-phosphonato-beta-D-fructofuranose in the cytosol. ATP:D-fructose-6-phosphate 1-phosphotransferase (EC 2.7.1.11), encoded by NZ_CP016211_1_8790192_8789083.

Subsystem: glycolysis III (from glucose)